Organism: Streptococcus varani. Proteins placed by automatic annotation (unreviewed entries).

Sub-pathway: L-cysteine from L-serine
Step 1 of 2: serine O-acetyltransferase (EC 2.3.1.30). Genes: cysE1 (BN1356_02328, A0A0E4CTQ6)
  L-serine + acetyl-CoA = O-acetyl-L-serine + CoA [RHEA:24560]
Step 2 of 2: cysteine synthase (EC 2.5.1.47). Genes: cysK (BN1356_02108, A0A0E3WFM1)
  O-acetyl-L-serine + hydrogen sulfide = L-cysteine + acetate [RHEA:14829]

Pathway: L-cysteine biosynthesis (amino-acid biosynthesis) in Streptococcus varani.
